A KEGG organism pathway
Organism: Candidatus Kinetoplastidibacterium kentomonadis (Prokaryotes > Bacteria > Betaproteobacteria > Kinetoplastidibacterium)
The steps and any description are KEGG's general ones. This genome's genes are matched to them by orthology.

[Genes]
- ppk (CKSOR_00151): Polyphosphate kinase [K00937; EC 2.7.4.1]
- pnp (CKSOR_00492): Polyribonucleotide nucleotidyltransferase [K00962; EC 2.7.7.8]
- pcnB (CKSOR_00542): Poly(A) polymerase I [K00970; EC 2.7.7.19]
- eno (CKSOR_00430): Enolase [K01689; EC 4.2.1.11]
- rho (CKSOR_00388): transcription termination factor Rho [K03628]
- hfq (CKSOR_00371): host factor-I protein [K03666]
- dnaK (CKSOR_00506): molecular chaperone DnaK [K04043]
- groL (CKSOR_00105): 60 kDa chaperonin [K04077; EC 5.6.1.7]
- rne (CKSOR_00451): Ribonuclease E [K08300; EC 3.1.26.12]
- rppH (CKSOR_00567): putative (di)nucleoside polyphosphate hydrolase [K08311; EC 3.6.1.-]
- rnr_1 (CKSOR_00341): Ribonuclease R [K12573; EC 3.1.13.1]

This pathway is RNA degradation - Candidatus Kinetoplastidibacterium kentomonadis.
KEGG pathway kso03018
Class: Genetic Information Processing > Folding, sorting and degradation
